EMBL GEMs Ponticaulis koreensis DSM 19734: Cofactor and Prosthetic Group Biosynthesis
Organism: Ponticaulis koreensis DSM 19734
116 reactions and 93 genes.
The model file names no subsystems; reactions are grouped by the subsystem or pathway that their identifiers have in BiGG, VMH, KEGG or MetaCyc, so a group may be only a fragment of its pathway.

reaction | equation | compartment | EC | gene rule | PMID
ADCL: 4-aminobenzoate synthase | 4-amino-4-deoxychorismate => 4-Aminobenzoate + H+ + Pyruvate | cytosol | 4.1.3.38 | WP_022695233.1 | -
DHPS2: Dihydropteroate synthase | 4-Aminobenzoate + 6-hydroxymethyl-dihydropterin pyrophosphate => Dihydropteroate + Diphosphate | cytosol | 2.5.1.15 | - | -
DHFS: Dihydrofolate synthase | ATP + Dihydropteroate + L-Glutamate => ADP + 7,8-Dihydrofolate + H+ + Phosphate | cytosol | 6.3.2.17 | WP_022693263.1 | -
DHFR: Dihydrofolate reductase | 7,8-Dihydrofolate + H+ + Nicotinamide adenine dinucleotide phosphate - reduced <=> Nicotinamide adenine dinucleotide phosphate + 5,6,7,8-Tetrahydrofolate | cytosol | 1.5.1.3 | WP_033233095.1 | -
DXPS: 1-deoxy-D-xylulose 5-phosphate synthase | Glyceraldehyde 3-phosphate + H+ + Pyruvate => CO2 + 1-deoxy-D-xylulose 5-phosphate | cytosol | 2.2.1.7 | - | -
DXPRIi: 1-deoxy-D-xylulose reductoisomerase | 1-deoxy-D-xylulose 5-phosphate + H+ + Nicotinamide adenine dinucleotide phosphate - reduced => 2-C-methyl-D-erythritol 4-phosphate + Nicotinamide adenine dinucleotide phosphate | cytosol | 1.1.1.267 | WP_022695480.1 | -
MEPCT: 2-C-methyl-D-erythritol 4-phosphate cytidylyltransferase | 2-C-methyl-D-erythritol 4-phosphate + CTP + H+ => 4-(cytidine 5'-diphospho)-2-C-methyl-D-erythritol + Diphosphate | cytosol | 2.7.7.60 | WP_022695451.1 | -
CDPMEK: 4-(cytidine 5'-diphospho)-2-C-methyl-D-erythritol kinase | 4-(cytidine 5'-diphospho)-2-C-methyl-D-erythritol + ATP => 2-phospho-4-(cytidine 5'-diphospho)-2-C-methyl-D-erythritol + ADP + H+ | cytosol | 2.7.1.148 | WP_022694967.1 | -
MECDPS: 2-C-methyl-D-erythritol 2,4-cyclodiphosphate synthase | 2-phospho-4-(cytidine 5'-diphospho)-2-C-methyl-D-erythritol => 2-C-methyl-D-erythritol 2,4-cyclodiphosphate + CMP | cytosol | 4.6.1.12 | WP_022695451.1 | -
MECDPDH2: 2C-methyl-D-erythritol 2,4 cyclodiphosphate dehydratase | 2-C-methyl-D-erythritol 2,4-cyclodiphosphate + Nicotinamide adenine dinucleotide - reduced => 1-hydroxy-2-methyl-2-(E)-butenyl 4-diphosphate + H2O + Nicotinamide adenine dinucleotide | cytosol | - | WP_022694294.1 | -
DMPPS: 1-hydroxy-2-methyl-2-(E)-butenyl 4-diphosphate reductase (dmpp) | H+ + 1-hydroxy-2-methyl-2-(E)-butenyl 4-diphosphate + Nicotinamide adenine dinucleotide - reduced => Dimethylallyl diphosphate + H2O + Nicotinamide adenine dinucleotide | cytosol | 1.17.1.2 | WP_022694936.1 or WP_022695943.1 | -
DMATT: Dimethylallyltranstransferase | Dimethylallyl diphosphate + Isopentenyl diphosphate => Geranyl diphosphate + Diphosphate | cytosol | 2.5.1.1 | WP_022695525.1 or WP_033232394.1 | -
GRTT: Geranyltranstransferase | Geranyl diphosphate + Isopentenyl diphosphate => Farnesyl diphosphate + Diphosphate | cytosol | 2.5.1.10 | WP_022695525.1 or WP_033232394.1 | -
HEMEOS: Heme O synthase | Farnesyl diphosphate + H2O + Protoheme => Heme O + Diphosphate | cytosol | 2.5.1.- | WP_022694910.1 | -
OCTDPS: Octaprenyl pyrophosphate synthase | Farnesyl diphosphate + 5 Isopentenyl diphosphate => All-trans-Octaprenyl diphosphate + 5 Diphosphate | cytosol | 2.5.1.90 | WP_033232394.1 | -
DHNAOT: 1,4-dihydroxy-2-naphthoate octaprenyltransferase | 1,4-Dihydroxy-2-naphthoate + All-trans-Octaprenyl diphosphate => 2-Demethylmenaquinone 8 + CO2 + H+ + Diphosphate | cytosol | - | - | -
AMMQT8_2: S-adenosylmethione:2-demethylmenaquinone methyltransferase | 2-Demethylmenaquinone 8 + S-Adenosyl-L-methionine => S-Adenosyl-L-homocysteine + H+ + Menaquinone 8 | cytosol | - | WP_022693228.1 | -
ASPO4: L-aspartate oxidase | L-Aspartate + Menaquinone 8 => H+ + Iminoaspartate + Menaquinol 8 | cytosol | - | WP_022694986.1 | -
QULNS: Quinolinate synthase | Dihydroxyacetone phosphate + Iminoaspartate => 2 H2O + Phosphate + Quinolinate | cytosol | 2.5.1.72 | WP_022694989.1 | -
NNDPR: Nicotinate-nucleotide diphosphorylase (carboxylating) | 2 H+ + 5-Phospho-alpha-D-ribose 1-diphosphate + Quinolinate => CO2 + Nicotinate D-ribonucleotide + Diphosphate | cytosol | 2.4.2.19 | WP_022694985.1 | -
UDCPDPS: Undecaprenyl diphosphate synthase | Farnesyl diphosphate + 8 Isopentenyl diphosphate => 8 Diphosphate + Undecaprenyl diphosphate | cytosol | 2.5.1, 2.5.1.31, 2.5.1. | WP_022695482.1 | -
IPDPS: 1-hydroxy-2-methyl-2-(E)-butenyl 4-diphosphate reductase (ipdp) | H+ + 1-hydroxy-2-methyl-2-(E)-butenyl 4-diphosphate + Nicotinamide adenine dinucleotide - reduced => H2O + Isopentenyl diphosphate + Nicotinamide adenine dinucleotide | cytosol | 1.17.1.2 | WP_022694936.1 or WP_022695943.1 | -
PDX5PS: Pyridoxine 5'-phosphate synthase | 1-deoxy-D-xylulose 5-phosphate + Nicotinamide adenine dinucleotide + O-Phospho-4-hydroxy-L-threonine => CO2 + H+ + 2 H2O + Nicotinamide adenine dinucleotide - reduced + Pyridoxine 5'-phosphate + Phosphate | cytosol | - | WP_022695237.1 and WP_022695718.1 | -
PDX5POi: Pyridoxine 5'-phosphate oxidase | O2 + Pyridoxine 5'-phosphate => Hydrogen peroxide + Pyridoxal 5'-phosphate | cytosol | 1.4.3.5 | WP_022695002.1 | -
ALATA_D2: D-alanine transaminase | D-Alanine + Pyridoxal 5'-phosphate => Pyridoxamine 5'-phosphate + Pyruvate | cytosol | - | WP_022695322.1 | -
HYPOE: Hypothetical enyme | H2O + Pyridoxamine 5'-phosphate => Phosphate + Pyridoxamine | cytosol | 3.1.3.74 | - | -
PYDAMK: Pyridoxamine kinase | ATP + Pyridoxamine => ADP + H+ + Pyridoxamine 5'-phosphate | cytosol | 2.7.1.35 | WP_022694495.1 | -
PYAM5PO: Pyridoxamine 5'-phosphate oxidase | H2O + O2 + Pyridoxamine 5'-phosphate => Hydrogen peroxide + Ammonium + Pyridoxal 5'-phosphate | cytosol | 1.4.3.5 | WP_022695002.1 | -
ALATA_L2: Alanine transaminase | L-Alanine + Pyridoxal 5'-phosphate => Pyridoxamine 5'-phosphate + Pyruvate | cytosol | - | WP_022695322.1 | -
THZPSN3: Thiazole phosphate synthesis | ATP + Dehydroglycine + 1-deoxy-D-xylulose 5-phosphate + H+ + IscS with bound sulfur + Nicotinamide adenine dinucleotide phosphate - reduced => 4-Methyl-5-(2-phosphoethyl)-thiazole + AMP + CO2 + 2 H2O + IscS sulfur acceptor protein + Nicotinamide adenine dinucleotide phosphate + Diphosphate | cytosol | - | WP_022693490.1 and WP_022695583.1 and WP_027441690.1 and WP_081648681.1 | -
TMPPP: Thiamine-phosphate diphosphorylase | 2-Methyl-4-amino-5-hydroxymethylpyrimidine diphosphate + 4-Methyl-5-(2-phosphoethyl)-thiazole + H+ => Diphosphate + Thiamin monophosphate | cytosol | 2.5.1.3 | WP_022693390.1 | -
TMPK: Thiamine-phosphate kinase | ATP + Thiamin monophosphate => ADP + Thiamine diphosphate | cytosol | 2.7.4.16 | WP_022695329.1 | -
ICYSDS: ISC Cysteine desulfuration | L-Cysteine + IscS sulfur acceptor protein => L-Alanine + IscS with bound sulfur | cytosol | - | WP_022695583.1 | -
AMMQLT8: S-adenosylmethione:2-demthylmenaquinole methyltransferase (menaquinone 8) | 2-Demethylmenaquinol 8 + S-Adenosyl-L-methionine => S-Adenosyl-L-homocysteine + H+ + Menaquinol 8 | cytosol | 2.1.1.163 | WP_022693228.1 or WP_022696219.1 | -
AMPMS: 4-amino-2-methyl-5-phosphomethylpyrimidine synthetase | 5-amino-1-(5-phospho-D-ribosyl)imidazole + H2O => 4-Amino-2-methyl-5-phosphomethylpyrimidine + 2 Formate + 4 H+ | cytosol | - | WP_022693309.1 | -
PMPK: Phosphomethylpyrimidine kinase | 4-Amino-2-methyl-5-phosphomethylpyrimidine + ATP => 2-Methyl-4-amino-5-hydroxymethylpyrimidine diphosphate + ADP | cytosol | 2.7.4.7 | WP_022693390.1 | -
AMPMS2: 4-amino-2-methyl-5-phosphomethylpyrimidine synthetase | 5-amino-1-(5-phospho-D-ribosyl)imidazole + H2O + Nicotinamide adenine dinucleotide => 4-Amino-2-methyl-5-phosphomethylpyrimidine + 2 Formate + 3 H+ + Nicotinamide adenine dinucleotide - reduced | cytosol | - | WP_022693309.1 | -
ASP1DC: Aspartate 1-decarboxylase | L-Aspartate + H+ => Beta-Alanine + CO2 | cytosol | 4.1.1.15 | WP_022693080.1 or WP_022694005.1 | -
PANTS: Pantothenate synthase | Beta-Alanine + ATP + (R)-Pantoate => AMP + H+ + (R)-Pantothenate + Diphosphate | cytosol | 6.3.2.1 | WP_022695762.1 | -
PNTK: Pantothenate kinase | ATP + (R)-Pantothenate => D-4'-Phosphopantothenate + ADP + H+ | cytosol | 2.7.1.33 | WP_022693649.1 or WP_022694655.1 or WP_022695494.1 | -
PPNCL2: Phosphopantothenate-cysteine ligase | D-4'-Phosphopantothenate + CTP + L-Cysteine => N-((R)-4-Phosphopantothenoyl)-L-cysteine + CMP + H+ + Diphosphate | cytosol | 6.3.2.5 | WP_022693231.1 | -
PPCDC: Phosphopantothenoylcysteine decarboxylase | N-((R)-4-Phosphopantothenoyl)-L-cysteine + H+ => CO2 + Pantetheine 4'-phosphate | cytosol | 4.1.1.36 | WP_022693231.1 | -
PTPATi: Pantetheine-phosphate adenylyltransferase | ATP + H+ + Pantetheine 4'-phosphate => Dephospho-CoA + Diphosphate | cytosol | 2.7.7.3 | WP_022695372.1 | -
DPCOAK: Dephospho-CoA kinase | ATP + Dephospho-CoA => ADP + Coenzyme A + H+ | cytosol | 2.7.1.24 | WP_022693782.1 | -
ASPO3: L-aspartate oxidase | L-Aspartate + Ubiquinone-8 => H+ + Iminoaspartate + Ubiquinol-8 | cytosol | - | WP_022694986.1 | -
ASPO5: L-aspartate oxidase | L-Aspartate + Fumarate => H+ + Iminoaspartate + Succinate | cytosol | 1.5.99 | WP_022694986.1 | -
ASPO6: L-aspartate oxidase | L-Aspartate + O2 => H+ + Hydrogen peroxide + Iminoaspartate | cytosol | 1.4.3.16 | WP_022694986.1 | -
BTS2: Biotin synthase (ala-L producing) | L-Cysteine + Dethiobiotin => L-Alanine + Biotin + 2 H+ | cytosol | - | WP_022693272.1 | -
BTS3r: Biotin synthase | Dethiobiotin + 2 Sulfur <=> Biotin + Hydrogen sulfide | cytosol | 2.8.1.6 | - | -
BTS4: Biotin synthase | S-Adenosyl-L-methionine + Dethiobiotin + Sulfur => Biotin + 5'-Deoxyadenosine + H+ + L-Methionine | cytosol | 2.8.1.6 | WP_022693272.1 | -
5DOAN: 5'-deoxyadenosine nuclosidase | 5'-Deoxyadenosine + H2O => 5'-deoxyribose + Adenine | cytosol | - | - | -
DB4PS: 3,4-Dihydroxy-2-butanone-4-phosphate synthase | D-Ribulose 5-phosphate => 3,4-dihydroxy-2-butanone 4-phosphate + Formate + H+ | cytosol | 4.1.99.12 | WP_027441696.1 | -
RBFSa: Riboflavin synthase | 4-(1-D-Ribitylamino)-5-aminouracil + 3,4-dihydroxy-2-butanone 4-phosphate => 6,7-Dimethyl-8-(1-D-ribityl)lumazine + 2 H2O + Phosphate | cytosol | 2.5.1.78 | WP_022695325.1 and WP_022695327.1 | -
RBFSb: Riboflavin synthase | 2 6,7-Dimethyl-8-(1-D-ribityl)lumazine => 4-(1-D-Ribitylamino)-5-aminouracil + Riboflavin | cytosol | 2.5.1.9 | WP_022695325.1 or WP_022695327.1 or (WP_022695325.1 and WP_022695327.1) | -
RBFK: Riboflavin kinase | ATP + Riboflavin => ADP + FMN + H+ | cytosol | 2.7.1.26 | WP_022694845.1 | -
FMNAT: FMN adenylyltransferase | ATP + FMN + H+ => Flavin adenine dinucleotide oxidized + Diphosphate | cytosol | 2.7.7.2 | WP_022694845.1 | -
FMNRx: FMN reductase | FMN + H+ + Nicotinamide adenine dinucleotide - reduced => Reduced FMN + Nicotinamide adenine dinucleotide | cytosol | 1.5.1.42 | WP_022693324.1 | -
E4PD: Erythrose 4-phosphate dehydrogenase | D-Erythrose 4-phosphate + H2O + Nicotinamide adenine dinucleotide <=> 4-Phospho-D-erythronate + 2 H+ + Nicotinamide adenine dinucleotide - reduced | cytosol | 1.2.1.72 | WP_022693419.1 | -
PERD: Erythronate 4-phosphate (4per) dehydrogenase | 4-Phospho-D-erythronate + Nicotinamide adenine dinucleotide <=> H+ + Nicotinamide adenine dinucleotide - reduced + 2-Oxo-3-hydroxy-4-phosphobutanoate | cytosol | 1.1.1.290 | - | -
OHPBAT: O-Phospho-4-hydroxy-L-threonine:2-oxoglutarate aminotransferase | L-Glutamate + 2-Oxo-3-hydroxy-4-phosphobutanoate <=> 2-Oxoglutarate + O-Phospho-4-hydroxy-L-threonine | cytosol | 2.6.1.52 | - | -
4HTHRS: 4-Hydroxy-L-threonine synthase | H2O + O-Phospho-4-hydroxy-L-threonine => 4-Hydroxy-L-threonine + Phosphate | cytosol | 4.2.3.1 | WP_022694915.1 | -
4HTHRK: 4-Hydroxy-L-threonine kinase | 4-Hydroxy-L-threonine + ATP => ADP + H+ + O-Phospho-4-hydroxy-L-threonine | cytosol | 2.7.1 | - | -
GDPDPK: GDP diphosphokinase | ATP + GDP => AMP + H+ + Guanosine 3',5'-bis(diphosphate) | cytosol | 2.7.6.5 | WP_022695720.1 | -
PPGPPDP: Guanosine-3',5'-bis(diphosphate) 3'-diphosphatase | H2O + Guanosine 3',5'-bis(diphosphate) => GDP + Diphosphate | cytosol | 3.1.7.2 | WP_022695720.1 | -
GLUCYS: Gamma-glutamylcysteine synthetase | ATP + L-Cysteine + L-Glutamate => ADP + Gamma-L-Glutamyl-L-cysteine + H+ + Phosphate | cytosol | 6.3.2.2 | - | -
GTHS: Glutathione synthetase | ATP + Gamma-L-Glutamyl-L-cysteine + Glycine => ADP + Reduced glutathione + H+ + Phosphate | cytosol | 6.3.2.3 | WP_027441432.1 | -
FALGTHLs: Formaldehyde glutathione ligase (spontaneous) | Formaldehyde + Reduced glutathione <=> Hydroxymethylglutathione | cytosol | 4.4.1.22 | none (spontaneous) | -
FALDH2: Formaldehyde dehydrogenase | Hydroxymethylglutathione + Nicotinamide adenine dinucleotide <=> S-Formylglutathione + H+ + Nicotinamide adenine dinucleotide - reduced | cytosol | 1.1.1, 1.1.1.284 | WP_022694025.1 | -
SFGTHi: S-Formylglutathione hydralase | S-Formylglutathione + H2O => Formate + Reduced glutathione + H+ | cytosol | 3.1.2.12 | WP_022694027.1 | -
GTHOr: Glutathione oxidoreductase | Oxidized glutathione + H+ + Nicotinamide adenine dinucleotide phosphate - reduced <=> 2 Reduced glutathione + Nicotinamide adenine dinucleotide phosphate | cytosol | 1.8.1.7 | WP_022695381.1 | -
GTPCI: GTP cyclohydrolase I | GTP + H2O => 2-Amino-4-hydroxy-6-(erythro-1,2,3-trihydroxypropyl)dihydropteridine triphosphate + Formate + H+ | cytosol | 3.5.4.16 | WP_022695805.1 or WP_027441516.1 | -
DNTPPA: Dihydroneopterin triphosphate pyrophosphatase | 2-Amino-4-hydroxy-6-(erythro-1,2,3-trihydroxypropyl)dihydropteridine triphosphate + H2O => Dihydroneopterin monophosphate + H+ + Diphosphate | cytosol | 3.6.1.67 | WP_022693359.1 or WP_022694352.1 or WP_022695620.1 or WP_027441744.1 | -
DNMPPA: Dihydroneopterin monophosphate dephosphorylase | Dihydroneopterin monophosphate + H2O => Dihydroneopterin + Phosphate | cytosol | 3.6.1.- | WP_022693359.1 or WP_022695620.1 or WP_027441744.1 | -
DHNPA2r: Dihydroneopterin aldolase reversible | Dihydroneopterin <=> 6-hydroxymethyl dihydropterin + Glycolaldehyde | cytosol | 4.1.2.25 | WP_022693291.1 | -
HPPK2: 6-hydroxymethyl-dihydropterin pyrophosphokinase | 6-hydroxymethyl dihydropterin + ATP => 6-hydroxymethyl-dihydropterin pyrophosphate + AMP + H+ | cytosol | 2.7.6.3 | - | -
GTPCII2: GTP cyclohydrolase II (25drapp) | GTP + 3 H2O => 2,5-Diamino-6-(ribosylamino)-4-(3H)-pyrimidinone 5'-phosphate + Formate + 2 H+ + Diphosphate | cytosol | 3.5.4.25 | WP_027441696.1 | -
DHPPDA2: Diaminohydroxyphosphoribosylaminopryrimidine deaminase (25drapp) | 2,5-Diamino-6-(ribosylamino)-4-(3H)-pyrimidinone 5'-phosphate + H+ + H2O => 5-Amino-6-(5'-phosphoribosylamino)uracil + Ammonium | cytosol | 3.5.4.26 | WP_022695324.1 or WP_027441353.1 | -
APRAUR: 5-amino-6-(5-phosphoribosylamino)uracil reductase | 5-Amino-6-(5'-phosphoribosylamino)uracil + H+ + Nicotinamide adenine dinucleotide phosphate - reduced => 5-Amino-6-(5'-phosphoribitylamino)uracil + Nicotinamide adenine dinucleotide phosphate | cytosol | 1.1.1.193 | WP_022695324.1 or WP_027441353.1 | -
PMDPHT: Pyrimidine phosphatase | 5-Amino-6-(5'-phosphoribitylamino)uracil + H2O => 4-(1-D-Ribitylamino)-5-aminouracil + Phosphate | cytosol | 3.1.3.- | - | -
GTPDPK: GTP diphosphokinase | ATP + GTP => AMP + Guanosine 3'-diphosphate 5'-triphosphate + H+ | cytosol | 2.7.6.5 | WP_022695720.1 | -
GDPTPDP: Guanosine 3'-diphosphate 5'-triphosphate 3'-diphosphatase | Guanosine 3'-diphosphate 5'-triphosphate + H2O => GTP + Diphosphate | cytosol | 3.1.7.2 | WP_022695720.1 | -
HMPK1: Hydroxymethylpyrimidine kinase (ATP) | 4-Amino-5-hydroxymethyl-2-methylpyrimidine + ATP => 4-Amino-2-methyl-5-phosphomethylpyrimidine + ADP + H+ | cytosol | 2.7.1.49 | WP_022693390.1 | -
LIPOCT: Lipoyl(octanoyl) transferase | H+ + Octanoyl-ACP (n-C8:0ACP) => Acyl carrier protein + Octanoate (protein bound) | cytosol | - | WP_022694703.1 | -
LIPOS: Lipoate synthase | [4Fe-4S] iron-sulfur cluster + 2 S-Adenosyl-L-methionine + H+ + Nicotinamide adenine dinucleotide + Octanoate (protein bound) => [2Fe-2S] iron-sulfur cluster + 2 5'-Deoxyadenosine + 2 Fe2+ + Lipoate (protein bound) + 2 L-Methionine + Nicotinamide adenine dinucleotide - reduced | cytosol | - | WP_022695454.1 | -
BTS5: Biotin synthase | [2Fe-2S] iron-sulfur cluster + S-Adenosyl-L-methionine + Dethiobiotin => [2Fe-1S] desulfurated iron-sulfur cluster + Biotin + 5'-Deoxyadenosine + H+ + L-Methionine | cytosol | - | WP_022693272.1 | -
S2FE2SR: SUF [2Fe-2S] regeneration | [2Fe-1S] desulfurated iron-sulfur cluster + ATP + H2O + SufBCD scaffold complex + SufSE with bound sulfur => ADP + 5 H+ + Phosphate + SufBCD with bound [2Fe-2S] cluster + SufSE sulfur acceptor complex | cytosol | - | WP_022694538.1 and WP_022695578.1 and WP_022695579.1 and WP_022695580.1 and WP_022695582.1 | -
S2FE2SS2: SUF [2Fe-2S] Synthesis II | ATP + Flavin adenine dinucleotide reduced + 2 Fe2+ + H2O + SufBCD with bound [2Fe-2S] cluster + 2 SufSE with bound sulfur => ADP + Flavin adenine dinucleotide oxidized + 7 H+ + Phosphate + SufBCD with two bound [2Fe-2S] clusters + 2 SufSE sulfur acceptor complex | cytosol | - | - | -
S4FE4SR: SUF [4Fe-4S] Reduction | Flavin adenine dinucleotide reduced + 2 H+ + SufBCD with two bound [2Fe-2S] clusters => Flavin adenine dinucleotide oxidized + SufBCD with bound [4Fe-4S] cluster | cytosol | - | WP_022695579.1 and WP_022695580.1 and WP_022695582.1 | -
S4FE4ST: SUF [4Fe-4S] Transfer | 4 H+ + SufBCD with bound [4Fe-4S] cluster => [4Fe-4S] iron-sulfur cluster + SufBCD scaffold complex | cytosol | - | - | -
SCYSDS: SUF Cysteine desulfuration | L-Cysteine + SufSE sulfur acceptor complex => L-Alanine + SufSE with bound sulfur | cytosol | - | WP_022694538.1 and WP_022695578.1 | -
FCLT: Ferrochelatase | Fe2+ + Protoporphyrin => 2 H+ + Protoheme | cytosol | 4.99.1.1 | WP_022696176.1 | -
SHCHF: Sirohydrochlorin ferrochelatase | Fe2+ + Sirohydrochlorin => 3 H+ + Siroheme | cytosol | 4.99.1.4 | WP_027441849.1 | -
MOHMT: 3-methyl-2-oxobutanoate hydroxymethyltransferase | 3-Methyl-2-oxobutanoate + H2O + 5,10-Methylenetetrahydrofolate => 2-Dehydropantoate + 5,6,7,8-Tetrahydrofolate | cytosol | 2.1.2.11 | WP_022695638.1 | -
DPR: 2-dehydropantoate 2-reductase | 2-Dehydropantoate + H+ + Nicotinamide adenine dinucleotide phosphate - reduced => Nicotinamide adenine dinucleotide phosphate + (R)-Pantoate | cytosol | 1.1.1.169 | WP_022693054.1 or WP_022695051.1 | -
NADDP: NAD diphosphatase | H2O + Nicotinamide adenine dinucleotide => AMP + 2 H+ + NMN | cytosol | 3.6.1.9 | WP_022694513.1 or WP_022696155.1 | -
NMNAT: Nicotinamide-nucleotide adenylyltransferase | ATP + H+ + NMN => Nicotinamide adenine dinucleotide + Diphosphate | cytosol | 2.7.7.18 | WP_022693352.1 or WP_022694555.1 | -
NADK: NAD kinase | ATP + Nicotinamide adenine dinucleotide => ADP + H+ + Nicotinamide adenine dinucleotide phosphate | cytosol | 2.7.1.23 | WP_022695211.1 | -
NADS1: NAD synthase (nh3) | ATP + Deamino-NAD+ + Ammonium => AMP + H+ + Nicotinamide adenine dinucleotide + Diphosphate | cytosol | 6.3.1.5 | WP_022695386.1 | -
NMNR: Nmn hydrolysis | H2O + NMN => Phosphate + N Ribosylnicotinamide C11H15N2O5 | extracellular space | 3.1.3.5 | WP_022694498.1 | -
NPHS: Naphthoate synthase | O-Succinylbenzoyl-CoA => Coenzyme A + 1,4-Dihydroxy-2-naphthoate | cytosol | 4.1.3.36 | WP_022695073.1 | -
PYDXK: Pyridoxal kinase | ATP + Pyridoxal => ADP + H+ + Pyridoxal 5'-phosphate | cytosol | 2.7.1.35 | WP_022694495.1 | -
PYDXNK: Pyridoxine kinase | ATP + Pyridoxine => ADP + H+ + Pyridoxine 5'-phosphate | cytosol | 2.7.1.35 | WP_022694495.1 | -
RNMK: Ribosylnicotinamide kinase | ATP + N Ribosylnicotinamide C11H15N2O5 => ADP + H+ + NMN | cytosol | 2.7.1.22 | WP_022694336.1 | -
TYRL: Tyrosine lyase | S-Adenosyl-L-methionine + Nicotinamide adenine dinucleotide phosphate - reduced + L-Tyrosine => P-Cresol + 5'-Deoxyadenosine + Dehydroglycine + H+ + L-Methionine + Nicotinamide adenine dinucleotide phosphate | cytosol | 4.1.99.19 | WP_027441691.1 | -
CPPPGO: Coproporphyrinogen oxidase (O2 required) | Coproporphyrinogen III + 2 H+ + O2 => 2 CO2 + 2 H2O + Protoporphyrinogen IX | cytosol | 1.3.3.3 | WP_022693101.1 or WP_022693707.1 | -
PPPGO: Protoporphyrinogen oxidase (aerobic) | 1.5 O2 + Protoporphyrinogen IX => 3 H2O + Protoporphyrin | cytosol | 1.3.3.4 | WP_022693787.1 | -
CPPPGO2: Oxygen Independent coproporphyrinogen-III oxidase | 2 S-Adenosyl-L-methionine + Coproporphyrinogen III => 2 CO2 + 2 5'-Deoxyadenosine + 2 L-Methionine + Protoporphyrinogen IX | cytosol | 1.3.99.22 | WP_022693276.1 | -
G1SAT: Glutamate-1-semialdehyde aminotransferase | L-Glutamate 1-semialdehyde <=> 5-Amino-4-oxopentanoate | cytosol | 5.4.3.8 | WP_022694268.1 | -
PPBNGS: Porphobilinogen synthase | 2 5-Amino-4-oxopentanoate => H+ + 2 H2O + Porphobilinogen | cytosol | 4.2.1.24 | WP_022695684.1 | -
HMBS: Hydroxymethylbilane synthase | H2O + 4 Porphobilinogen => Hydroxymethylbilane + 4 Ammonium | cytosol | 4.3.1.8 | WP_022693171.1 | -
UPP3S: Uroporphyrinogen-III synthase | Hydroxymethylbilane => H2O + Uroporphyrinogen III | cytosol | 4.2.1.75 | - | -
UPP3MT: Uroporphyrinogen methyltransferase | 2 S-Adenosyl-L-methionine + Uroporphyrinogen III => 2 S-Adenosyl-L-homocysteine + Dihydrosirohydrochlorin + H+ | cytosol | 2.1.1.107 | WP_027441849.1 | -
SHCHD2: Sirohydrochlorin dehydrogenase (NAD) | Dihydrosirohydrochlorin + Nicotinamide adenine dinucleotide => H+ + Nicotinamide adenine dinucleotide - reduced + Sirohydrochlorin | cytosol | 1.3.1.76 | WP_027441849.1 | -
UPPDC1: Uroporphyrinogen decarboxylase (uroporphyrinogen III) | 4 H+ + Uroporphyrinogen III => 4 CO2 + Coproporphyrinogen III | cytosol | 4.1.1.37 | WP_022693786.1 | -
GLUTRR: Glutamyl-tRNA reductase | L-Glutamyl-tRNA(Glu) + H+ + Nicotinamide adenine dinucleotide phosphate - reduced => L-Glutamate 1-semialdehyde + Nicotinamide adenine dinucleotide phosphate + TRNA (Glu) | cytosol | 1.2.1.70 | - | -
GLUTRS: Glutamyl-tRNA synthetase | ATP + L-Glutamate + TRNA (Glu) => AMP + L-Glutamyl-tRNA(Glu) + Diphosphate | cytosol | 6.1.1.24 | WP_022695388.1 or WP_022695473.1 | -

Genes: WP_022694915.1, WP_022695233.1, WP_022695322.1, WP_022693228.1, WP_022696219.1, WP_022693309.1, WP_022695324.1, WP_027441353.1, WP_022693080.1, WP_022694005.1, WP_022694986.1, WP_022693272.1, WP_022694967.1, WP_022693101.1, WP_022693707.1, WP_022693276.1, WP_027441696.1, WP_033233095.1, WP_022693263.1, WP_022693291.1, WP_022695525.1, WP_033232394.1, WP_022694936.1, WP_022695943.1, WP_022693359.1, WP_022695620.1, WP_027441744.1, WP_022694352.1, WP_022693782.1, WP_022693054.1, WP_022695051.1, WP_022695480.1, WP_022693419.1, WP_022694025.1, WP_022696176.1, WP_022694845.1, WP_022693324.1, WP_022694268.1, WP_022695720.1, WP_022695388.1, WP_022695473.1, WP_022695381.1, WP_027441432.1, WP_022695805.1, WP_027441516.1, WP_022694910.1, WP_022693171.1, WP_022693390.1, WP_022695583.1, WP_022694703.1, WP_022695454.1, WP_022694294.1, WP_022695451.1, WP_022695638.1, WP_022694513.1, WP_022696155.1, WP_022695211.1, WP_022695386.1, WP_022693352.1, WP_022694555.1, WP_022694498.1, WP_022694985.1, WP_022695073.1, WP_022695762.1, WP_022695002.1, WP_022695237.1, WP_022695718.1, WP_022693649.1, WP_022694655.1, WP_022695494.1, WP_022695684.1, WP_022693231.1, WP_022693787.1, WP_022695372.1, WP_022694495.1, WP_022694989.1, WP_022695325.1, WP_022695327.1, WP_022694336.1, WP_022694538.1, WP_022695578.1, WP_022695579.1, WP_022695580.1, WP_022695582.1, WP_022694027.1, WP_027441849.1, WP_022693490.1, WP_027441690.1, WP_081648681.1, WP_022695329.1, WP_027441691.1, WP_022695482.1, WP_022693786.1